909416 targets
Arabidopsis lyrata, PlantRegMap

Method: promoter motif matches that lie in conserved elements or pass the FunTFBS conservation filter

Targets with a functional binding site (FunTFBS) (43):
940877, 489361, 928483, 949730, 479281, 917207, 475994, 344762, 919050, 912452, 470205, 494441, 932388, 491132, 487801, 941198, 486080, 480865, 476818, 922003, 337666, 931293, 489362, 472406, 945689,
327250, 928823, 311471, 347295, 488035, 939849, 481863, 936277, 491673, 951452, 486562, 938238, 923419, 470154, 495453, 949750, 940214, 496680

Targets with a motif in a conserved element (152):
470256, 951853, 486111, 939949, 486454, 478740, 952298, 487101, 471781, 903629, 478911, 921889, 471848, 488497, 491017, 941236, 888226, 358193, 486344, 478702, 918948, 335577, 495950, 935148, 477147,
476101, 490456, 926380, 482241, 939329, 903697, 496872, 951469, 327309, 920489, 472444, 943680, 485340, 470295, 921262, 476191, 489576, 891414, 949448, 486972, 485684, 913538, 904675, 479149, 490825,
490119, 323036, 474982, 477001, 935860, 494617, 934744, 321182, 947463, 475984, 488687, 476190, 951248, 481867, 493235, 470534, 938123, 316086, 927734, 929724, 931351, 485388, 482676, 483204, 942596,
492479, 358793, 489460, 481528, 313859, 341017, 485410, 494284, 496922, 496351, 486407, 491070, 938240, 490999, 918162, 943400, 478704, 950946, 908122, 951352, 490398, 319217, 920749, 491067, 314370,
887794, 906345, 927147, 484033, 477231, 492759, 923657, 485678, 938338, 927264, 479119, 893017, 935283, 479270, 481139, 478180, 914363, 495055, 942897, 938493, 950456, 488199, 470418, 340666, 928824,
487349, 322644, 944375, 903003, 487252, 930639, 919118, 921244, 926602, 896860, 945907, 478286, 476452, 316812, 951826, 934959, 914106, 336321, 490474, 477281, 496564, 487936, 490815, 485166, 481450,
494254, 492758
